# Protein biosynthesis > mRNA quality control > NGD No-Go Decay > DOM34-HBS1 aberrant mRNA detection complex > component DOM34/LML1

Organism: Oropetium thomaeum
Source: MapMan bin assignment (PLAZA 5.0)

Genes assigned to this bin (1):
- Ot_Chr6_g01949

Identifier: 17.3.3.1.1
Parent bin: Protein biosynthesis > mRNA quality control > NGD No-Go Decay > DOM34-HBS1 aberrant mRNA detection complex
